Pathway: D-Amino acid metabolism - Paenibacillus barcinonensis
KEGG pathway pbac00470
Organism: Paenibacillus barcinonensis (Prokaryotes > Bacteria > Bacilli > Paenibacillus)
The steps and any description are KEGG's general ones. This genome's genes are matched to them by orthology.
Class: Metabolism > Metabolism of other amino acids

Staphylopine biosynthesis, L-histidine => staphylopine (module M00949, complete in this genome):
1. L-Histidine <=> D-Histidine (R12313, EC 5.1.1.24). Catalysed by histidine racemase: HUB98_11430.
2. D-Histidine => (2S)-2-Amino-4-{[(1R)-1-carboxy-2-(1H-imidazol-4-yl)ethyl]amino}butanoate. S-Adenosyl-L-methionine + D-Histidine <=> (2S)-2-Amino-4-{[(1R)-1-carboxy-2-(1H-imidazol-4-yl)ethyl]amino}butanoate + 5'-Methylthioadenosine (R12341, EC 2.5.1.152). Catalysed by histidine 2-aminobutanoyltransferase: HUB98_11425.
3. (2S)-2-Amino-4-{[(1R)-1-carboxy-2-(1H-imidazol-4-yl)ethyl]amino}butanoate => Staphylopine. Staphylopine + NADP+ + H2O <=> (2S)-2-Amino-4-{[(1R)-1-carboxy-2-(1H-imidazol-4-yl)ethyl]amino}butanoate + Pyruvate + NADPH + H+ (R12237, EC 1.5.1.52). Catalysed by staphylopine/pseudopaline/yersinopine dehydrogenase: HUB98_11420.

Further reactions:
L-Alanine <=> D-Alanine (R00401, EC 5.1.1.1). Catalysed by alanine racemase: alr (HUB98_23530).
D-Alanine => D-Alanyl-D-alanine. ATP + 2 D-Alanine <=> ADP + Orthophosphate + D-Alanyl-D-alanine (R01150, EC 6.3.2.4). Catalysed by D-alanine-D-alanine ligase: HUB98_20640, HUB98_16135.
D-Glutamine => D-Glutamate. D-Glutamine + H2O <=> D-Glutamate + Ammonia (R01579, EC 3.5.1.2). Catalysed by glutaminase: glsA (HUB98_07350); phosphoribosylformylglycinamidine synthase subunit PurQ / glutaminase: purQ (HUB98_20890).
D-Glutamate => UDP-N-acetylmuramoyl-L-alanyl-D-glutamate. ATP + UDP-N-acetylmuramoyl-L-alanine + D-Glutamate <=> ADP + Orthophosphate + UDP-N-acetylmuramoyl-L-alanyl-D-glutamate (R02783, EC 6.3.2.9). Catalysed by UDP-N-acetylmuramoylalanine--D-glutamate ligase: HUB98_08160.
L-Glutamate <=> D-Glutamate (R00260, EC 5.1.1.3). Catalysed by glutamate racemase: murI (HUB98_25005), racE (HUB98_26905).
LL-2,6-Diaminoheptanedioate <=> meso-2,6-Diaminoheptanedioate (R02735, EC 5.1.1.7). Catalysed by diaminopimelate epimerase: HUB98_07535.
meso-2,6-Diaminoheptanedioate => L-Lysine. meso-2,6-Diaminoheptanedioate <=> L-Lysine + CO2 (R00451, EC 4.1.1.20). Catalysed by diaminopimelate decarboxylase: lysA (HUB98_06600).
Pseudopaline + NADP+ + H2O <=> N-[(3S)-3-Amino-3-carboxypropyl]-L-histidine + 2-Oxoglutarate + NADPH + H+ (R13703). Catalysed by staphylopine/pseudopaline/yersinopine dehydrogenase: HUB98_11420.

Modules complete in this genome:
Staphylopine biosynthesis, L-histidine => staphylopine (M00949)
